Organism: Oropetium thomaeum
Source: MapMan bin assignment (PLAZA 5.0)

Genes assigned to this bin (1):
- Ot_Chr4_gn35211

MapMan bin: Protein biosynthesis > organelle machinery > plastidial ribosome > small ribosomal subunit proteome > component psRPS10
Identifier: 17.7.2.2.10
Parent bin: Protein biosynthesis > organelle machinery > plastidial ribosome > small ribosomal subunit proteome
